Glutamate metabolism in Melghirimyces thermohalophilus DSM 45514
Subsystem of EMBL GEMs Melghirimyces thermohalophilus DSM 45514, a genome-scale metabolic model of Melghirimyces thermohalophilus DSM 45514. It holds 5 reactions and 6 genes.
The model file names no subsystems; reactions are grouped by the subsystem or pathway that their identifiers have in BiGG, VMH, KEGG or MetaCyc, so a group may be only a fragment of its pathway.

1. Glutaminase, EC 6.3.5.5
   L-Glutamine + H2O -> L-Glutamate + Ammonium  (periplasm)
   Genes: WP_091571590.1

2. Glutamine synthetase, EC 6.3.1.2
   ATP + L-Glutamate + Ammonium -> ADP + L-Glutamine + H+ + Phosphate  (cytosol)
   Genes: WP_091566674.1

3. Glutaminase, EC 6.3.5.5
   L-Glutamine + H2O -> L-Glutamate + Ammonium  (cytosol)
   Genes: WP_091571590.1 or WP_091572892.1

4. Glutamate dehydrogenase  NAD, EC 1.4.1.4
   L-Glutamate + H2O + Nicotinamide adenine dinucleotide -> 2-Oxoglutarate + H+ + Nicotinamide adenine dinucleotide - reduced + Ammonium  (cytosol)
   Genes: WP_091569370.1

5. Glutamate synthase (NADPH), EC 1.4.1.13
   2-Oxoglutarate + L-Glutamine + H+ + Nicotinamide adenine dinucleotide phosphate - reduced -> 2 L-Glutamate + Nicotinamide adenine dinucleotide phosphate  (cytosol)
   Genes: WP_091567727.1 and WP_091570797.1